kmar (Kluyveromyces_marxianus-GEM): Aminoacyl-tRNA biosynthesis
Organism: Kluyveromyces marxianus
17 reactions and 32 genes.

- L-Tyrosine + ATP + tRNA(Tyr) -> H+ + AMP + Diphosphate + L-Tyrosyl-tRNA(Tyr) in the cytoplasm. R02918 C3 (ATP+L-Tyrosine+tRNA(Tyr)=>AMP+Diphosphate+L-Tyrosyl-tRNA(Tyr)+H+), encoded by COBRAProtein144 [gi_574140624_dbj_BAO38419.1_] or COBRAProtein321 [gi_574141713_dbj_BAO39506.1_].
- ATP + L-Lysine + tRNA(Lys) -> AMP + Diphosphate + L-Lysyl-tRNA in the cytoplasm. R03658 C3 (ATP+L-Lysine+tRNA(Lys)=>AMP+Diphosphate+L-Lysyl-tRNA), encoded by COBRAProtein425 [gi_574142354_dbj_BAO40146.1_] or COBRAProtein696 [gi_574144028_dbj_BAO41818.1_].
- L-Glutamate + tRNA(Glu) + ATP -> AMP + L-Glutamyl-tRNA(Glu) + Diphosphate in the mitochondrion. R05578 C4 (tRNA(Glu)+L-Glutamate+ATP=>L-Glutamyl-tRNA(Glu)+Diphosphate+AMP), encoded by COBRAProtein399 [gi_574142211_dbj_BAO40004.1_] or COBRAProtein211 [gi_574141015_dbj_BAO38809.1_].
- Glycine + ATP + tRNA(Gly) -> H+ + AMP + Diphosphate + Glycyl-tRNA(Gly) in the cytoplasm. R03654 C3 (ATP+Glycine+tRNA(Gly)=>AMP+Diphosphate+Glycyl-tRNA(Gly)+H+), encoded by COBRAProtein821 [gi_574144835_dbj_BAO42623.1_].
- ATP + tRNA(Gln) + L-Glutamine -> H+ + AMP + Diphosphate + Glutaminyl-tRNA in the cytoplasm. R03652 C3 (ATP+L-Glutamine+tRNA(Gln)=>AMP+Diphosphate+Glutaminyl-tRNA+H+), encoded by COBRAProtein439 [gi_574142423_dbj_BAO40215.1_].
- ATP + tRNA(Pro) + L-Proline -> H+ + AMP + Diphosphate + L-Prolyl-tRNA(Pro) in the cytoplasm. R03661 C3 (ATP+L-Proline+tRNA(Pro)=>AMP+Diphosphate+L-Prolyl-tRNA(Pro)+H+), encoded by COBRAProtein825 [gi_574144859_dbj_BAO42647.1_] or COBRAProtein71 [gi_574140262_dbj_BAO38057.1_].
- ATP + L-Serine + tRNA(Ser) -> H+ + AMP + Diphosphate + L-Seryl-tRNA(Ser) in the cytoplasm. R03662 C3 (ATP+L-Serine+tRNA(Ser)=>AMP+Diphosphate+L-Seryl-tRNA(Ser)+H+), encoded by COBRAProtein241 [gi_574141223_dbj_BAO39017.1_] or COBRAProtein92 [gi_574140351_dbj_BAO38146.1_].
- L-Methionine + ATP + tRNA(Met) -> H+ + AMP + Diphosphate + L-Methionyl-tRNA in the cytoplasm. R03659 C3 (ATP+L-Methionine+tRNA(Met)=>AMP+Diphosphate+L-Methionyl-tRNA+H+), encoded by COBRAProtein81 [gi_574140310_dbj_BAO38105.1_] or COBRAProtein318 [gi_574141698_dbj_BAO39491.1_].
- ATP + tRNA(Asp) + L-Aspartate -> AMP + Diphosphate + L-Aspartyl-tRNA(Asp) in the cytoplasm. R05577 C3 (tRNA(Asp)+L-Aspartate+ATP=>L-Aspartyl-tRNA(Asp)+Diphosphate+AMP), encoded by COBRAProtein116 [gi_574140497_dbj_BAO38292.1_] or COBRAProtein146 [gi_574140634_dbj_BAO38429.1_].
- tRNA(Leu) + ATP + L-Leucine -> H+ + L-Leucyl-tRNA + AMP + Diphosphate in the cytoplasm. R03657 C3 (ATP+L-Leucine+tRNA(Leu)=>AMP+Diphosphate+L-Leucyl-tRNA+H+), encoded by COBRAProtein708 [gi_574144076_dbj_BAO41865.1_] or COBRAProtein713 [gi_574144136_dbj_BAO41925.1_].
- tRNA(Ala) + ATP + L-Alanine -> H+ + L-Alanyl-tRNA + AMP + Diphosphate in the cytoplasm. R03038 C3 (ATP+L-Alanine+tRNA(Ala)=>AMP+Diphosphate+L-Alanyl-tRNA+H+), encoded by COBRAProtein523 [gi_574142967_dbj_BAO40758.1_].
- tRNA(Ile) + ATP + L-Isoleucine -> H+ + L-Isoleucyl-tRNA(Ile) + AMP + Diphosphate in the cytoplasm. R03656 C3 (ATP+L-Isoleucine+tRNA(Ile)=>AMP+Diphosphate+L-Isoleucyl-tRNA(Ile)+H+), encoded by COBRAProtein832 [gi_574144892_dbj_BAO42680.1_] or COBRAProtein664 [gi_574143894_dbj_BAO41684.1_].
- L-Tryptophan + tRNA(Trp) + ATP -> H+ + L-Tryptophanyl-tRNA(Trp) + AMP + Diphosphate in the cytoplasm. R03664 C3 (ATP+L-Tryptophan+tRNA(Trp)=>AMP+Diphosphate+L-Tryptophanyl-tRNA(Trp)+H+), encoded by COBRAProtein123 [gi_574140519_dbj_BAO38314.1_] or COBRAProtein549 [gi_574143132_dbj_BAO40923.1_].
- L-Threonine + tRNA(Thr) + ATP -> H+ + L-Threonyl-tRNA(Thr) + AMP + Diphosphate in the cytoplasm. R03663 C3 (ATP+L-Threonine+tRNA(Thr)=>AMP+Diphosphate+L-Threonyl-tRNA(Thr)+H+), encoded by COBRAProtein106 [gi_574140453_dbj_BAO38248.1_] or COBRAProtein688 [gi_574143977_dbj_BAO41767.1_] or COBRAProtein106 [gi_574140453_dbj_BAO38248.1_] or COBRAProtein688 [gi_574143977_dbj_BAO41767.1_].
- tRNA(Phe) + L-Phenylalanine + ATP -> H+ + L-Phenylalanyl-tRNA(Phe) + AMP + Diphosphate in the cytoplasm. R03660 C3 (ATP+L-Phenylalanine+tRNA(Phe)=>AMP+Diphosphate+L-Phenylalanyl-tRNA(Phe)+H+), encoded by COBRAProtein236 [gi_574141157_dbj_BAO38951.1_] or COBRAProtein653 [gi_574143802_dbj_BAO41592.1_] or COBRAProtein749 [gi_574144398_dbj_BAO42187.1_].
- tRNA(Asn) + ATP + L-Asparagine -> H+ + L-Asparaginyl-tRNA(Asn) + AMP + Diphosphate in the cytoplasm. R03648 C3 (ATP+L-Asparagine+tRNA(Asn)=>AMP+Diphosphate+L-Asparaginyl-tRNA(Asn)+H+), encoded by COBRAProtein70 [gi_574140261_dbj_BAO38056.1_] or COBRAProtein100 [gi_574140391_dbj_BAO38186.1_].
- ATP + H2O + L-Glutamyl-tRNA(Gln) + L-Glutamine -> L-Glutamate + Orthophosphate + ADP + Glutaminyl-tRNA in the cytoplasm. R03905 C3 (L-Glutamyl-tRNA(Gln)+L-Glutamine+ATP+H2O=>Glutaminyl-tRNA+L-Glutamate+Orthophosphate+ADP), encoded by COBRAProtein83 [gi_574140320_dbj_BAO38115.1_] or COBRAProtein833 [gi_574144898_dbj_BAO42686.1_].